Organism: Setaria viridis
Source: MapMan bin assignment (PLAZA 5.0)

Genes assigned to this bin (2):
- LOC117848216 (ATP-dependent zinc metalloprotease FTSH 8, mitochondrial)
- LOC117856071 (ATP-dependent zinc metalloprotease FTSH 3, mitochondrial)

MapMan bin: Protein homeostasis > proteolysis > metallopeptidase activities > FtsH endopeptidase activities > FtsH mitochondrial protease complexes > FtsH3/10 matrix-AAA protease heterodimers > component Fts3/10
Identifier: 19.4.5.8.1.2.1
Parent bin: Protein homeostasis > proteolysis > metallopeptidase activities > FtsH endopeptidase activities > FtsH mitochondrial protease complexes > FtsH3/10 matrix-AAA protease heterodimers
